DNA replication - Corticium candelabrum
KEGG pathway cclm03030
Organism: Corticium candelabrum (Eukaryotes > Animals > other Metazoa > Poriferans)
The steps and any description are KEGG's general ones. This genome's genes are matched to them by orthology.
Only part of this genome's gene assignments is listed here.
Class: Genetic Information Processing > Replication and repair

Genes
134179508: DNA replication licensing factor MCM5 [K02209; EC 5.6.2.3]
134196177: DNA replication licensing factor MCM7 [K02210; EC 5.6.2.3]
134178233: DNA replication licensing factor MCM4 [K02212; EC 5.6.2.3]
134196665: DNA polymerase alpha subunit A [K02320; EC 2.7.7.7]
134176815: DNA polymerase alpha subunit B [K02321]
134181872: DNA polymerase epsilon subunit 1 [K02324; EC 2.7.7.7]
134178296: DNA polymerase epsilon subunit 2 [K02325; EC 2.7.7.7]
134191177: DNA polymerase epsilon subunit 3 [K02326; EC 2.7.7.7]
134188456: DNA polymerase delta subunit 1 [K02327; EC 2.7.7.7]
134184281: DNA polymerase delta subunit 2 [K02328]
134197306: DNA replication licensing factor MCM2 [K02540; EC 5.6.2.3]
134195381: DNA replication licensing factor MCM3 [K02541; EC 5.6.2.3]
134194489: DNA replication licensing factor MCM6 [K02542; EC 5.6.2.3]
134193610: DNA primase small subunit [K02684; EC 2.7.7.102]
134181179: single-strand DNA-binding protein [K03111]
134183496: ribonuclease HI [K03469; EC 3.1.26.4]
134188514: DNA polymerase delta subunit 4 [K03505]
134195813: DNA polymerase epsilon subunit 4 [K03506; EC 2.7.7.7]
134178939: flap endonuclease-1 [K04799; EC 3.1.-.-]
134186428: proliferating cell nuclear antigen [K04802]
134176666: replication factor A1 [K07466]
134193360: replication factor A3 [K10740]
134183085: DNA replication ATP-dependent helicase/nuclease Dna2 [K10742; EC 5.6.2.3, 3.1.-.-]
134184179: ribonuclease H2 subunit A [K10743; EC 3.1.26.4]
134196257: ribonuclease H2 subunit B [K10744]
134185287: ribonuclease H2 subunit C [K10745]
134184520: DNA ligase 1 [K10747; EC 6.5.1.1, 6.5.1.6, 6.5.1.7]
134195961: replication factor C subunit 1 [K10754]
